# Aldosterone synthesis and secretion - Loxodonta africana (African savanna elephant)
KEGG pathway lav04925
Organism: Loxodonta africana (African savanna elephant) (Eukaryotes > Animals > Mammals > Proboscidea)
Derived from the reference map by orthology, which does not show that the pathway is active here.
Class: Organismal Systems > Endocrine system

Aldosterone is a steroid hormone synthesized in and secreted from the outer layer of the adrenal cortex, the zona glomerulosa. Aldosterone plays an important role in the regulation of systemic blood pressure through the absorption of sodium and water. Angiotensin II (Ang II), potassium (K+) and adrenocorticotropin (ACTH) are the main extracellular stimuli which regulate aldosterone secretion. These physiological agonists all converge on two major intracellular signaling pathways: calcium (Ca2+) mobilization and an increase in cAMP production. The increase in cytosolic calcium levels activates calcium/calmodulin- dependent protein kinases (CaMK), and the increased cAMP levels stimulate the activity of cAMP-dependent protein kinase, or protein kinase A (PKA). The activated CaMK, and possibly PKA, activates transcription factors (NURR1 and NGF1B, CREB) to induce StAR and CYP11B2 expression, the early and late rate- limiting steps in aldosterone biosynthesis, respectively, thereby stimulating aldosterone secretion.

Interactions and regulation (reference wiring, genes placed by orthology)
* AGT activates AGTR1.
* AGTR1 activates GNAQ/GNA11.
* GNAQ/GNA11 activates PLCB3 group (PLCB3, PLCB2, PLCB4, PLCB1).
* PLCB3 group activates D-myo-Inositol 1,4,5-trisphosphate and Diacylglycerol.
* PLCB3 group indirectly inhibits KCNK3/KCNK9.
* D-myo-Inositol 1,4,5-trisphosphate activates ITPR1/ITPR2/ITPR3.
* Diacylglycerol activates PRKCA group (PRKCA, PRKCB, PRKCG, PRKCE).
* PRKCA group acts indirectly on PRKD3/PRKD2/PRKD1 (phosphorylation).
* PRKD3/PRKD2/PRKD1 activates the complex of ATF1/100674761 [ATF1] + CREB1 group (CREB1, ATF2, ATF4, CREB3L1, CREB3L2, CREB3L3, CREB3L4, CREB3, CREB5, ATF6B) by phosphorylation.
* Calcium cation activates CALM3 group (CALM3, CALML3, CALM1, CALM2, CALML4, 100658208 [CALM]).
* CALM3 group activates CAMK1D group (CAMK1D, CAMK1, CAMK1G, CAMK2G, CAMK2B, CAMK2D, CAMK2A, CAMK4).
* CAMK1D group activates the complex of ATF1/100674761 [ATF1] + CREB1 group by phosphorylation.
* NR4A2 induces expression of STAR.
* NR4A1 induces expression of STAR.
* CREB1 group induces expression of STAR.
* POMC is linked to MC2R (relation type not given).
* MC2R activates 100655206 [GNAS]/100669226 [GNAS].
* 100655206 [GNAS]/100669226 [GNAS] activates ADCY1 group (ADCY1, ADCY2, ADCY3, ADCY4, ADCY5, ADCY6, ADCY7, ADCY8, ADCY9).
* ADCY1 group activates 3',5'-Cyclic AMP.
* 3',5'-Cyclic AMP activates PRKACB/PRKACA.
* PRKACB/PRKACA activates the complex of ATF1/100674761 [ATF1] + CREB1 group by phosphorylation.
* NPPA activates NPR1.
* NPR1 activates 3',5'-Cyclic GMP.
* 3',5'-Cyclic GMP activates PDE2A.

Genes
* HSD3B2 (100659049): LOW QUALITY PROTEIN: 3 beta-hydroxysteroid dehydrogenase/Delta 5-->4-isomerase type 2 [K00070; EC 1.1.1.145, 5.3.3.1]
* 100665050: cholesterol monooxygenase (side-chain-cleaving) [K00498; EC 1.14.15.6]
* 100658069: steroid 21-monooxygenase [K00513; EC 1.14.14.16]
* ATP1A1 (100661428): sodium/potassium-transporting ATPase subunit alpha-1 [K01539; EC 7.2.2.13]
* 100667801: sodium/potassium-transporting ATPase subunit alpha-4 [K01539; EC 7.2.2.13]
* ATP1A3 (100668326): LOW QUALITY PROTEIN: sodium/potassium-transporting ATPase subunit alpha-3 [K01539; EC 7.2.2.13]
* ATP1A2 (100674070): sodium/potassium-transporting ATPase subunit alpha-2 [K01539; EC 7.2.2.13]
* ATP1B3 (100655666): sodium/potassium-transporting ATPase subunit beta-3 [K01540]
* ATP1B4 (100660792): protein ATP1B4 isoform X2 [K01540]
* ATP1B2 (100668753): sodium/potassium-transporting ATPase subunit beta-2 [K01540]
* ATP1B1 (100676526): sodium/potassium-transporting ATPase subunit beta-1 [K01540]
* CALM3 (100657612): calmodulin [K02183]
* 100658208: calmodulin [K02183]
* CALML3 (100658962): calmodulin-like protein 3 [K02183]
* CALM1 (100663507): calmodulin-1 [K02183]
* CALM2 (100664679): calmodulin-2 [K02183]
* CALML4 (100669885): calmodulin-like protein 4 isoform X1 [K02183]
* PRKCA (100665537): protein kinase C alpha type isoform X1 [K02677; EC 2.7.11.13]
* AGTR1 (100659079): type-1 angiotensin II receptor [K04166]
* MC2R (100667193): adrenocorticotropic hormone receptor [K04200]
* PRKACB (100656966): cAMP-dependent protein kinase catalytic subunit beta isoform X1 [K04345; EC 2.7.11.11]
* PRKACA (100674245): cAMP-dependent protein kinase catalytic subunit alpha [K04345; EC 2.7.11.11]
* ATF4 (100662521): cyclic AMP-dependent transcription factor ATF-4 isoform X2 [K04374]
* ATF2 (100657989): cyclic AMP-dependent transcription factor ATF-2 isoform X1 [K04450]
* NR4A1 (100654848): nuclear receptor subfamily 4 group A member 1 [K04465]
* CAMK2G (100653927): calcium/calmodulin-dependent protein kinase type II subunit gamma isoform X1 [K04515; EC 2.7.11.17]
* CAMK2B (100658516): calcium/calmodulin-dependent protein kinase type II subunit beta [K04515; EC 2.7.11.17]
* CAMK2D (100663321): calcium/calmodulin-dependent protein kinase type II subunit delta isoform X2 [K04515; EC 2.7.11.17]
* CAMK2A (104846071): calcium/calmodulin-dependent protein kinase type II subunit alpha [K04515; EC 2.7.11.17]
* 100655206: guanine nucleotide-binding protein G(s) subunit alpha isoform X1 [K04632]
* 100669226: neuroendocrine secretory protein 55-like [K04632]
* GNAQ (100656672): guanine nucleotide-binding protein G(q) subunit alpha isoform X1 [K04634]
* GNA11 (100675896): guanine nucleotide-binding protein subunit alpha-11 [K04635]
* CACNA1D (100659992): LOW QUALITY PROTEIN: voltage-dependent L-type calcium channel subunit alpha-1D [K04851]
* CACNA1F (100674649): LOW QUALITY PROTEIN: voltage-dependent L-type calcium channel subunit alpha-1F [K04853]
* CACNA1G (100666554): voltage-dependent T-type calcium channel subunit alpha-1G isoform X1 [K04854]
* CACNA1H (100675598): LOW QUALITY PROTEIN: voltage-dependent T-type calcium channel subunit alpha-1H [K04855]
* CACNA1I (100660332): LOW QUALITY PROTEIN: voltage-dependent T-type calcium channel subunit alpha-1I [K04856]
* CACNA1S (100673089): LOW QUALITY PROTEIN: voltage-dependent L-type calcium channel subunit alpha-1S [K04857]
* KCNK3 (100672525): potassium channel subfamily K member 3 [K04914]
* KCNK9 (100665307): potassium channel subfamily K member 9 [K04919]
* ITPR1 (100665028): LOW QUALITY PROTEIN: inositol 1,4,5-trisphosphate receptor type 1 [K04958]
* ITPR2 (100667845): inositol 1,4,5-trisphosphate receptor type 2 [K04959]
* ITPR3 (100659666): LOW QUALITY PROTEIN: inositol 1,4,5-trisphosphate receptor type 3 [K04960]
* KCNJ5 (100655762): G protein-activated inward rectifier potassium channel 4 [K04999]
* POMC (100669102): LOW QUALITY PROTEIN: pro-opiomelanocortin [K05228]
* ATP2B2 (100655542): plasma membrane calcium-transporting ATPase 2 [K05850; EC 7.2.2.10]
* ATP2B4 (100656297): plasma membrane calcium-transporting ATPase 4 isoform X1 [K05850; EC 7.2.2.10]
* ATP2B3 (100656362): plasma membrane calcium-transporting ATPase 3 [K05850; EC 7.2.2.10]
* ATP2B1 (100656553): plasma membrane calcium-transporting ATPase 1 isoform X1 [K05850; EC 7.2.2.10]
* PLCB3 (100663829): 1-phosphatidylinositol 4,5-bisphosphate phosphodiesterase beta-3 isoform X1 [K05858; EC 3.1.4.11]
* PLCB2 (100668575): LOW QUALITY PROTEIN: 1-phosphatidylinositol 4,5-bisphosphate phosphodiesterase beta-2 [K05858; EC 3.1.4.11]
* PLCB4 (100670617): 1-phosphatidylinositol 4,5-bisphosphate phosphodiesterase beta-4 isoform X3 [K05858; EC 3.1.4.11]
* PLCB1 (100672435): LOW QUALITY PROTEIN: 1-phosphatidylinositol 4,5-bisphosphate phosphodiesterase beta-1 [K05858; EC 3.1.4.11]
* CAMK4 (100671333): calcium/calmodulin-dependent protein kinase type IV isoform X1 [K05869; EC 2.7.11.17]
* CREB1 (100675162): cyclic AMP-responsive element-binding protein 1 isoform X1 [K05870]
* PRKD3 (100653671): serine/threonine-protein kinase D3 isoform X1 [K06070; EC 2.7.11.13]
* PRKD2 (100658466): LOW QUALITY PROTEIN: serine/threonine-protein kinase D2 [K06070; EC 2.7.11.13]
* PRKD1 (100666446): serine/threonine-protein kinase D1 [K06070; EC 2.7.11.13]
* LIPE (100670874): hormone-sensitive lipase [K07188; EC 3.1.1.79]
* ADCY1 (100671072): adenylate cyclase type 1 [K08041; EC 4.6.1.1]
* ADCY2 (100673570): LOW QUALITY PROTEIN: adenylate cyclase type 2 [K08042; EC 4.6.1.1]
* ADCY3 (100674724): adenylate cyclase type 3 [K08043; EC 4.6.1.1]
* ADCY4 (100675525): adenylate cyclase type 4 [K08044; EC 4.6.1.1]
* ADCY5 (100670244): LOW QUALITY PROTEIN: adenylate cyclase type 5 [K08045; EC 4.6.1.1]
* ADCY6 (100653532): adenylate cyclase type 6 isoform X1 [K08046; EC 4.6.1.1]
* ADCY7 (100653771): adenylate cyclase type 7 isoform X1 [K08047; EC 4.6.1.1]
* ADCY8 (100661616): adenylate cyclase type 8 [K08048; EC 4.6.1.1]
* ADCY9 (100663448): LOW QUALITY PROTEIN: adenylate cyclase type 9 [K08049; EC 4.6.1.1]
* NR4A2 (100655238): nuclear receptor subfamily 4 group A member 2 isoform X4 [K08558]
* CAMK1D (100653646): calcium/calmodulin-dependent protein kinase type 1D isoform X1 [K08794; EC 2.7.11.17]
* CAMK1 (100661819): calcium/calmodulin-dependent protein kinase type 1 isoform X1 [K08794; EC 2.7.11.17]
* CAMK1G (100666452): calcium/calmodulin-dependent protein kinase I [K08794; EC 2.7.11.17]
* CREB5 (100675079): cyclic AMP-responsive element-binding protein 5 isoform X1 [K09047]
* CREB3L1 (100653565): cyclic AMP-responsive element-binding protein 3-like protein 1 [K09048]
* CREB3L2 (100666211): cyclic AMP-responsive element-binding protein 3-like protein 2 [K09048]
* CREB3L3 (100670574): cyclic AMP-responsive element-binding protein 3-like protein 3 [K09048]
* CREB3L4 (100673694): cyclic AMP-responsive element-binding protein 3-like protein 4 [K09048]
* CREB3 (100677344): cyclic AMP-responsive element-binding protein 3 isoform X1 [K09048]
* ATF6B (100666885): cyclic AMP-dependent transcription factor ATF-6 beta isoform X2 [K09049]
* ATF1 (100661121): cyclic AMP-dependent transcription factor ATF-1 isoform X3 [K09053]
* 100674761: cyclic AMP-dependent transcription factor ATF-1-like isoform X1 [K09053]
* AGT (100670141): LOW QUALITY PROTEIN: angiotensinogen [K09821]
* NPR1 (100671961): atrial natriuretic peptide receptor 1 [K12323; EC 4.6.1.2]
* NPPA (100660875): natriuretic peptides A [K12334]
* LDLR (100669109): low-density lipoprotein receptor isoform X2 [K12473]
* DAGLA (100653690): sn1-specific diacylglycerol lipase [K13806; EC 3.1.1.116]
* DAGLB (100663919): sn1-specific diacylglycerol lipase [K13806; EC 3.1.1.116]
* SCARB1 (100660517): scavenger receptor class B member 1 [K13885]
* ORAI1 (100669326): calcium release-activated calcium channel protein 1 [K16056]
* STAR (100664947): steroidogenic acute regulatory protein, mitochondrial [K16931]
* PRKCE (100655386): protein kinase C epsilon type [K18050; EC 2.7.11.13]
* PDE2A (100664597): cGMP-dependent 3',5'-cyclic phosphodiesterase [K18283; EC 3.1.4.17]
* PRKCB (100672078): LOW QUALITY PROTEIN: protein kinase C beta type [K19662; EC 2.7.11.13]
* PRKCG (100671733): LOW QUALITY PROTEIN: protein kinase C gamma type [K19663; EC 2.7.11.13]
